methyl indole-3-acetate interconversion

Organism: Dianthus caryophyllus
Source: CarnationCyc enzyme list, placed on PMN pathways by enzyme name (computationally predicted pathway/genome database)

Steps:
1. S-adenosyl-L-methionine + (indol-3-yl)acetate => methyl (indol-3-yl)acetate + S-adenosyl-L-homocysteine (EC 2.1.1.278; RXN-9825)
   enzyme: indole-3-acetate carboxyl methyltransferase, encoded by DCA27775
   follows step 2
2. methyl (indol-3-yl)acetate + H2O => (indol-3-yl)acetate + methanol (EC 3.1.1.1; RXN0A-10711)
   enzyme: carboxylesterase, encoded by DCA5930, DCA3666, DCA50105, DCA43822, DCA60644, DCA50942, DCA19148, DCA26152, DCA38408, DCA29970, DCA26766, DCA26767, DCA26768, DCA26939, DCA55736, DCA55752, DCA6601, DCA55871, DCA55872, DCA1056, DCA7376, DCA40031, DCA52765, DCA52766, DCA31704, DCA8389, DCA52980, DCA46700, DCA46760, DCA2196, DCA56996, DCA56997, DCA57002, DCA12071, DCA12072, DCA28819, DCA57486, DCA57585, DCA47789, DCA12912, DCA48191, DCA58827, DCA49057, DCA34404, DCA34405, DCA34828, DCA24827, DCA43190
   enzyme: Carboxylesterase, encoded by DCA35534, DCA37317, DCA18051, DCA51884, DCA51892, DCA30971, DCA9332, DCA3246, DCA13044, DCA13045

Genes (59): DCA27775, DCA5930, DCA3666, DCA50105, DCA35534, DCA37317, DCA18051, DCA43822, DCA60644, DCA50942, DCA19148, DCA26152, DCA38408, DCA29970, DCA26766, DCA51884, DCA26767, DCA26768, DCA51892, DCA26939, DCA55736, DCA55752, DCA6601, DCA55871, DCA55872, DCA1056, DCA30971, DCA7376, DCA40031, DCA52765, DCA52766, DCA31704, DCA8389, DCA52980, DCA46700, DCA46760, DCA2196, DCA56996, DCA56997, DCA57002, DCA9332, DCA3246, DCA12071, DCA12072, DCA28819, DCA57486, DCA57585, DCA47789, DCA12912, DCA13044, DCA13045, DCA48191, DCA58827, DCA49057, DCA34404, DCA34405, DCA34828, DCA24827, DCA43190

Identifier: PWY0A-6303
Synonyms: MeIAA interconversion; Methyl IAA biosynthesis; MeIAA biosynthesis
Pathway class: Auxin Biosynthesis
Linked pathways: (indol-3-yl)acetate -> indole-3-acetate biosynthesis II
Evidence in the reference record: experimental
References: PMID 16169896, 18467465, 19369216

Summary (from the reference record of this pathway):
Indole-3-acetic acid (IAA) is an abundant form of the potent phytohormone auxin. It affects many aspects of plant growth and development and also participates in responses to biotic and abiotic stimuli [PMID 15749753, 18541211]. IAA can be conjugated to a number of small molecules, including sugars and amino acids and it can be modified with additional functional groups, including a methyl group. All of these additions, including methylation, can affect the biological activity and biochemical properties of this important hormone [PMID 15749753]. The biological relevance of methyl IAA (MeIAA) is still under investigation. The addition of a methyl group to IAA converts it from an acid to a nonpolar compound and should enable it to cross membranes more easily. [PMID 18467465]. Some experiments suggest that MeIAA is an inactive form of IAA [PMID 18467465]. On the other hand, several studies have shown that the exogenous application of MeIAA can cause auxin-like phenotypic changes in plants, and, in some cases, the phenotypes are even stronger than when IAA is applied directly [PMID 16169896, 17926040]. Therefore, if MeIAA is inactive, this suggests that plants must have adequate levels of MeIAA methylesterase activity to convert exogenously applied MeIAA to IAA. Endogenous MeIAA, like methyl salicylate [PMID 17916738], may be a transport form of the hormone that is moved from its site of production to a site of auxin activity and then transformed into active IAA by methylesterases [PMID 18467465]. MeIAA is difficult to detect in plants [PMID 16169896, 18467465], and this compound only accumulates at very low levels in Arabidopsis [PMID 18367217] however it has been observed in a number of plant species (catalogued in KNApSAcK). In addition, the phenotypic effects caused by changes the levels of IAMT or MES activity in plants argue that this pathway is important for normal plant growth and development [PMID 16169896, 18467465]. Additional work will be needed to clarify the biological role of MeIAA and to identify the taxonomic distribution of this pathway that can reversibly methylate an important regulator of plant growth, development, and environmental response. Please note: Neither MeIAA nor MeIAA methylesterase activity have been experimentally verified in Populus trichocarpa or Picea glauca even though both have active IAA methyltransferases [PMID 17499822, 19369216]. However, it seems likely that the back reaction occurs. Notably, Populus trichocarpa and other Picea species do have predicted proteins with high similarity to the MeIAA methylesterase from Arabidopsis.
